# Cell division > DNA replication > organelle machinery > DNA recombination > recombination mediator (RAD52)

Organism: Oryza sativa Japonica Group
Source: MapMan bin assignment (MapMan store resource 541)

Genes assigned to this bin (3):
- LOC4334803 (DNA repair RAD52-like protein 2, chloroplastic)
- LOC4347552 (DNA repair RAD52-like protein 2, chloroplastic)
- LOC_Os01g65560

Identifier: 13.1.6.7.2
Parent bin: Cell division > DNA replication > organelle machinery > DNA recombination
